Hypericibacter-adhaerens (paromita98/RECONSTRUCTION-OF-GENOME-SCALE-METABOLIC-MODEL): menaquinol-6 biosynthesis
Organism: Hypericibacter adhaerens
3 reactions and 1 gene.

- S-Adenosyl-L-methionine + Demethylphylloquinone => H+ + S-Adenosyl-homocysteine + Vitamin K1 in the cytosol. rxn04674 (EC 2.1.1.163), encoded by NZ_CP042582_1_5861516_5860770.
- S-Adenosyl-L-methionine + 2-Demethylmenaquinol 8 => H+ + S-Adenosyl-homocysteine + Menaquinol 8 in the cytosol. S-adenosylmethione:2-demthylmenaquinole methyltransferase (menaquinone 8) (EC 2.1.1.163), encoded by NZ_CP042582_1_5861516_5860770.
- S-Adenosyl-L-methionine + 2-[(2E,6E,10E,14E,18E)-3,7,11,15,19,23-hexamethyltetracosa-2,6,10,14,18,22-hexaen-1-yl]naphthalene-1,4-diol => H+ + S-Adenosyl-homocysteine + Menaquinol6 in the cytosol. RXN-9220 (EC 2.1.1.163), encoded by NZ_CP042582_1_5861516_5860770.